Organism: Gongylonema pulchrum. Proteins placed by automatic annotation (unreviewed entries).

Member: very-long-chain 3-oxoacyl-CoA synthase (EC 2.3.1.199). Genes: GPUH_LOCUS3214 (A0A183D3C4), GPUH_LOCUS6565 (A0A183DCX3), GPUH_LOCUS11215 (A0A183DR74), GPUH_LOCUS11220 (A0A183DR79), GPUH_LOCUS14967 (A0A183E1X5), GPUH_LOCUS21668 (A0A183EL25), GPUH_LOCUS22050 (A0A183EM59), GPUH_LOCUS27033 (A0A183F1E2), GPUH_LOCUS5630 (A0A3P6QRP7)
  a very-long-chain acyl-CoA + malonyl-CoA + H(+) = a very-long-chain 3-oxoacyl-CoA + CO2 + CoA [RHEA:32727]
Member: very-long-chain (3R)-3-hydroxyacyl-CoA dehydratase (EC 4.2.1.134). Genes: GPUH_LOCUS22661 (A0A183ENX0), GPUH_LOCUS5078 (A0A3P6R653)
  a very-long-chain (3R)-3-hydroxyacyl-CoA = a very-long-chain (2E)-enoyl-CoA + H2O [RHEA:45812]
Other members. Genes: GPUH_LOCUS5988 (A0A183DB97), GPUH_LOCUS21696 (A0A183EL55)

Pathway: fatty acid biosynthesis (lipid metabolism) in Gongylonema pulchrum.
